Organism: Aquilegia oxysepala
Source: MapMan bin assignment (PLAZA 5.0)

Genes assigned to this bin (1):
- Aqoxy2G03197

MapMan bin: RNA processing > RNA surveillance > exosome complex > EXO9 core complex > component RRP4
Identifier: 16.4.1.1.7
Parent bin: RNA processing > RNA surveillance > exosome complex > EXO9 core complex
